Organism: Pseudochrobactrum asaccharolyticum. Proteins placed by automatic annotation (unreviewed entries).

Member: 3-deoxy-8-phosphooctulonate synthase (EC 2.5.1.55). Genes: kdsA (DFR47_101657, A0A366EC90)
  D-arabinose 5-phosphate + phosphoenolpyruvate + H2O = 3-deoxy-alpha-D-manno-2-octulosonate-8-phosphate + phosphate [RHEA:14053]

Pathway: lipopolysaccharide biosynthesis (bacterial outer membrane biogenesis) in Pseudochrobactrum asaccharolyticum.
